# Pyruvate metabolism - Thalassospira marina
KEGG pathway thac00620
Organism: Thalassospira marina (Prokaryotes > Bacteria > Alphaproteobacteria > Thalassospira)
Projected from a reference pathway through KEGG orthologs, so not all of it need apply to this organism.
Class: Metabolism > Carbohydrate metabolism

Pyruvate oxidation, pyruvate => acetyl-CoA (module M00307, complete in this genome)
(1) Pyruvate + Thiamin diphosphate => 2-(alpha-Hydroxyethyl)thiamine diphosphate. Pyruvate + Thiamin diphosphate <=> 2-(alpha-Hydroxyethyl)thiamine diphosphate + CO2 (R00014, EC 1.2.4.1). Catalysed by pyruvate dehydrogenase E1 component subunit alpha: pdhA (CSC3H3_10050); pyruvate dehydrogenase E1 component subunit beta: CSC3H3_10045; pyruvate dehydrogenase E1 component: CSC3H3_17320.
(2) 2-(alpha-Hydroxyethyl)thiamine diphosphate + Enzyme N6-(lipoyl)lysine <=> [Dihydrolipoyllysine-residue acetyltransferase] S-acetyldihydrolipoyllysine + Thiamin diphosphate (R03270, EC 1.2.4.1). Catalysed by pyruvate dehydrogenase E1 component subunit alpha: pdhA; pyruvate dehydrogenase E1 component subunit beta: CSC3H3_10045; pyruvate dehydrogenase E1 component: CSC3H3_17320.
(3) [Dihydrolipoyllysine-residue acetyltransferase] S-acetyldihydrolipoyllysine <=> Acetyl-CoA + Enzyme N6-(dihydrolipoyl)lysine. Acetyl-CoA + Enzyme N6-(dihydrolipoyl)lysine <=> CoA + [Dihydrolipoyllysine-residue acetyltransferase] S-acetyldihydrolipoyllysine (R02569, EC 2.3.1.12). Catalysed by pyruvate dehydrogenase E2 component (dihydrolipoyllysine-residue acetyltransferase): CSC3H3_10040.
- Alternative to steps 1-3: Pyruvate => Acetyl-CoA. Pyruvate + CoA + NAD+ <=> Acetyl-CoA + CO2 + NADH + H+ (R00209, EC 1.2.1.104). Catalysed by pyruvate dehydrogenase E1 component subunit alpha: pdhA; pyruvate dehydrogenase E1 component subunit beta: CSC3H3_10045; pyruvate dehydrogenase E1 component: CSC3H3_17320; dihydrolipoyl dehydrogenase: CSC3H3_01615, lpdA (CSC3H3_10035); pyruvate dehydrogenase E2 component (dihydrolipoyllysine-residue acetyltransferase): CSC3H3_10040.
(4) Enzyme N6-(dihydrolipoyl)lysine <=> Enzyme N6-(lipoyl)lysine. Enzyme N6-(dihydrolipoyl)lysine + NAD+ <=> Enzyme N6-(lipoyl)lysine + NADH + H+ (R07618, EC 1.8.1.4). Catalysed by dihydrolipoyl dehydrogenase: CSC3H3_01615, lpdA.

CAM (Crassulacean acid metabolism), light (module M00169, complete in this genome)
(1) (S)-Malate <=> Pyruvate + CO2. (S)-Malate + NADP+ <=> Pyruvate + CO2 + NADPH + H+ (R00216, EC 1.1.1.40). Catalysed by malate dehydrogenase (oxaloacetate-decarboxylating)(NADP+): CSC3H3_03060, CSC3H3_19380.
(2) Pyruvate <=> Phosphoenolpyruvate. ATP + Pyruvate + Orthophosphate <=> AMP + Phosphoenolpyruvate + Diphosphate (R00206, EC 2.7.9.1). Catalysed by pyruvate, orthophosphate dikinase: CSC3H3_14110.

Further reactions
- Oxaloacetate <=> (S)-Malate. (S)-Malate + NAD+ <=> Oxaloacetate + NADH + H+ (R00342, EC 1.1.1.37). Catalysed by malate dehydrogenase: mdh (CSC3H3_01640).
- Phosphoenolpyruvate => Pyruvate. ATP + Pyruvate <=> ADP + Phosphoenolpyruvate (R00200, EC 2.7.1.40). Catalysed by pyruvate kinase: pyk (CSC3H3_07460).
- Acetyl phosphate => Acetate. Acetyl phosphate + H2O <=> Acetate + Orthophosphate (R00317, EC 3.6.1.7). Catalysed by acylphosphatase: CSC3H3_06070.
- Acetate <=> Acetyl adenylate. ATP + Acetate <=> Diphosphate + Acetyl adenylate (R00316, EC 6.2.1.1). Catalysed by acetyl-CoA synthetase: acs (CSC3H3_00245), CSC3H3_18030.
- Acetyl adenylate <=> Acetyl-CoA. Acetyl adenylate + CoA <=> AMP + Acetyl-CoA (R00236, EC 6.2.1.1). Catalysed by acetyl-CoA synthetase: acs, CSC3H3_18030.
- Acetyl-CoA => Acetoacetyl-CoA. 2 Acetyl-CoA <=> CoA + Acetoacetyl-CoA (R00238, EC 2.3.1.9). Catalysed by acetyl-CoA C-acetyltransferase: CSC3H3_00950, CSC3H3_17740.
- Acetyl-CoA => (S)-Malate. (S)-Malate + CoA <=> Acetyl-CoA + H2O + Glyoxylate (R00472, EC 2.3.3.9). Catalysed by malate synthase: CSC3H3_01445.
- Pyruvate => Oxaloacetate. ATP + Pyruvate + HCO3- <=> ADP + Orthophosphate + Oxaloacetate (R00344, EC 6.4.1.1). Catalysed by pyruvate carboxylase: CSC3H3_17000.
- Pyruvate => Acetate. Pyruvate + Ubiquinone + H2O <=> Acetate + Ubiquinol + CO2 (R03145, EC 1.2.5.1). Catalysed by pyruvate dehydrogenase (quinone): CSC3H3_04970.
- Acetate <=> Acetyl-CoA. Succinyl-CoA + Acetate <=> Acetyl-CoA + Succinate (R10343, EC 2.8.3.18). Catalysed by succinyl-CoA:acetate CoA-transferase: CSC3H3_06490.
- Acetyl-CoA => Malonyl-CoA. ATP + Acetyl-CoA + HCO3- <=> ADP + Orthophosphate + Malonyl-CoA (R00742, EC 6.4.1.2). Catalysed by acetyl-CoA carboxylase, biotin carboxylase subunit: accC (CSC3H3_11535); acetyl-CoA carboxylase carboxyl transferase subunit alpha: CSC3H3_02950; acetyl-CoA carboxylase carboxyl transferase subunit beta: CSC3H3_19085; acetyl-CoA carboxylase biotin carboxyl carrier protein: accB (CSC3H3_11530).
- Acetyl-CoA => alpha-Isopropylmalate. alpha-Isopropylmalate + CoA <=> Acetyl-CoA + 3-Methyl-2-oxobutanoic acid + H2O (R01213, EC 2.3.3.13). Catalysed by 2-isopropylmalate synthase: CSC3H3_03870, CSC3H3_05290.
- (R)-Lactate => Pyruvate. (R)-Lactate + 2 Ferricytochrome c <=> Pyruvate + 2 Ferrocytochrome c + 2 H+ (R00197, EC 1.1.2.4). Catalysed by D-lactate dehydrogenase (cytochrome): CSC3H3_14350.
- Oxaloacetate <=> Phosphoenolpyruvate. ATP + Oxaloacetate <=> ADP + Phosphoenolpyruvate + CO2 (R00341, EC 4.1.1.49). Catalysed by phosphoenolpyruvate carboxykinase (ATP): CSC3H3_00635.
- Phosphoenolpyruvate => Pyruvate. Nucleoside triphosphate + Pyruvate <=> NDP + Phosphoenolpyruvate (R02320, EC 2.7.1.40). Catalysed by pyruvate kinase: pyk.
- (S)-Malate <=> Fumarate. (S)-Malate <=> Fumarate + H2O (R01082, EC 4.2.1.2). Catalysed by fumarate hydratase, class I: CSC3H3_05145; fumarate hydratase, class II: fumC (CSC3H3_03595), fumC (CSC3H3_22740).
- (S)-Lactate <=> Pyruvate. (S)-Lactate + NAD+ <=> Pyruvate + NADH + H+ (R00703, EC 1.1.1.27). Catalysed by L-lactate dehydrogenase: CSC3H3_21825.
- Ethanol <=> Acetaldehyde. Ethanol + NADP+ <=> Acetaldehyde + NADPH + H+ (R00746, EC 1.1.1.2). Catalysed by alcohol dehydrogenase (NADP+): CSC3H3_07690.
- Acetaldehyde <=> Acetate. Acetaldehyde + NAD+ + H2O <=> Acetate + NADH + H+ (R00710, EC 1.2.1.3). Catalysed by aldehyde dehydrogenase (NAD+): CSC3H3_09855, CSC3H3_16215, CSC3H3_16395.
- Acetaldehyde <=> Acetate. Acetaldehyde + NADP+ + H2O <=> Acetate + NADPH + H+ (R00711, EC 1.2.1.-). Catalysed by aldehyde dehydrogenase: CSC3H3_12245.
- Ethanol <=> Acetaldehyde. Ethanol + NAD+ <=> Acetaldehyde + NADH + H+ (R00754, EC 1.1.1.1). Catalysed by S-(hydroxymethyl)glutathione dehydrogenase / alcohol dehydrogenase: CSC3H3_17365; alcohol dehydrogenase, propanol-preferring: CSC3H3_11425, CSC3H3_15475.
- (R)-S-Lactoylglutathione => (R)-Lactate. (R)-S-Lactoylglutathione + H2O <=> Glutathione + (R)-Lactate (R01736, EC 3.1.2.6). Catalysed by hydroxyacylglutathione hydrolase: gloB (CSC3H3_15665).
- (R)-Lactaldehyde <=> Methylglyoxal. (R)-Lactaldehyde + NAD+ <=> Methylglyoxal + NADH + H+ (R02527, EC 1.1.1.79). Catalysed by glyoxylate/hydroxypyruvate reductase: CSC3H3_19715.
- (R)-S-Lactoylglutathione <=> Methylglyoxal. (R)-S-Lactoylglutathione <=> Glutathione + Methylglyoxal (R02530, EC 4.4.1.5). Catalysed by lactoylglutathione lyase: CSC3H3_10140, CSC3H3_22865.

Compounds on the reference map, across all species
Pyruvate; Acetyl-CoA; Acetate; Oxaloacetate; Succinate; Formate; Thiamin diphosphate; Phosphoenolpyruvate; Malonyl-CoA; Acetaldehyde; Fumarate; (S)-Malate; (S)-Lactate; Acetyl phosphate; (R)-Lactate; Acetoacetyl-CoA; (S)-Lactaldehyde; Ethanol; Methylglyoxal; (R)-Lactaldehyde; (R)-2-Hydroxybutane-1,2,4-tricarboxylate; (R)-2-Ethylmalate; alpha-Isopropylmalate; Acetylenedicarboxylate; (R)-S-Lactoylglutathione; 2-Hydroxyethylenedicarboxylate; 2-(alpha-Hydroxyethyl)thiamine diphosphate; Acetyl adenylate; 2-Propylmalate; Enzyme N6-(lipoyl)lysine; Enzyme N6-(dihydrolipoyl)lysine; [Dihydrolipoyllysine-residue acetyltransferase] S-acetyldihydrolipoyllysine

Modules complete in this genome
- Pyruvate oxidation, pyruvate => acetyl-CoA (M00307)
- CAM (Crassulacean acid metabolism), light (M00169)

Related pathways
- Glycolysis / Gluconeogenesis; Citrate cycle (TCA cycle); Fatty acid biosynthesis; Alanine, aspartate and glutamate metabolism; Glycine, serine and threonine metabolism; Valine, leucine and isoleucine biosynthesis; Lysine biosynthesis; Glyoxylate and dicarboxylate metabolism; Propanoate metabolism; Butanoate metabolism; Nicotinate and nicotinamide metabolism
